Pathway: Amino sugar and nucleotide sugar metabolism - Mannheimia bovis
KEGG pathway mbos00520
Organism: Mannheimia bovis (Prokaryotes > Bacteria > other Gammaproteobacteria > Mannheimia)
Genes are placed on KEGG's reference pathway by orthology. The organism may not use every step.
Class: Metabolism > Glycan biosynthesis and metabolism

[UDP-MurNAc biosynthesis, Fru-6P => UDP-MurNAc (module M00995, complete in this genome)]
(1) D-Fructose 6-phosphate => D-Glucosamine 6-phosphate. L-Glutamine + D-Fructose 6-phosphate <=> L-Glutamate + D-Glucosamine 6-phosphate (R00768, EC 2.6.1.16). Catalysed by glutamine---fructose-6-phosphate transaminase (isomerizing): glmS (ICJ55_01880).
(2) D-Glucosamine 6-phosphate <=> alpha-D-Glucosamine 1-phosphate. alpha-D-Glucosamine 1-phosphate <=> D-Glucosamine 6-phosphate (R02060, EC 5.4.2.10). Catalysed by phosphoglucosamine mutase: glmM (ICJ55_01060).
(3) alpha-D-Glucosamine 1-phosphate => N-Acetyl-alpha-D-glucosamine 1-phosphate. Acetyl-CoA + alpha-D-Glucosamine 1-phosphate <=> CoA + N-Acetyl-alpha-D-glucosamine 1-phosphate (R05332, EC 2.3.1.157). Catalysed by bifunctional UDP-N-acetylglucosamine pyrophosphorylase / glucosamine-1-phosphate N-acetyltransferase: glmU (ICJ55_07440).
(4) N-Acetyl-alpha-D-glucosamine 1-phosphate => UDP-N-acetyl-alpha-D-glucosamine. UTP + N-Acetyl-alpha-D-glucosamine 1-phosphate <=> Diphosphate + UDP-N-acetyl-alpha-D-glucosamine (R00416, EC 2.7.7.23). Catalysed by bifunctional UDP-N-acetylglucosamine pyrophosphorylase / glucosamine-1-phosphate N-acetyltransferase: glmU.
(5) UDP-N-acetyl-alpha-D-glucosamine => UDP-N-acetyl-3-(1-carboxyvinyl)-D-glucosamine. Phosphoenolpyruvate + UDP-N-acetyl-alpha-D-glucosamine <=> UDP-N-acetyl-3-(1-carboxyvinyl)-D-glucosamine + Orthophosphate (R00660, EC 2.5.1.7). Catalysed by UDP-N-acetylglucosamine 1-carboxyvinyltransferase: murA (ICJ55_04710).
(6) UDP-N-acetyl-3-(1-carboxyvinyl)-D-glucosamine => UDP-N-acetylmuramate. UDP-N-acetylmuramate + NAD+ <=> UDP-N-acetyl-3-(1-carboxyvinyl)-D-glucosamine + NADH + H+ (R03191, EC 1.3.1.98). Catalysed by UDP-N-acetylmuramate dehydrogenase: murB (ICJ55_03240). Alternatively: UDP-N-acetylmuramate + NADP+ <=> UDP-N-acetyl-3-(1-carboxyvinyl)-D-glucosamine + NADPH + H+ (R03192, EC 1.3.1.98). Catalysed by UDP-N-acetylmuramate dehydrogenase: murB.

[UDP-Gal biosynthesis, Gal => UDP-Gal (module M00554, complete in this genome)]
(1) alpha-D-Galactose => alpha-D-Galactose 1-phosphate. ATP + alpha-D-Galactose <=> ADP + alpha-D-Galactose 1-phosphate (R01092, EC 2.7.1.6). Catalysed by galactokinase: galK (ICJ55_09795).
(2) alpha-D-Galactose 1-phosphate <=> UDP-alpha-D-galactose. UDP-glucose + alpha-D-Galactose 1-phosphate <=> D-Glucose 1-phosphate + UDP-alpha-D-galactose (R00955, EC 2.7.7.12). Catalysed by UDPglucose--hexose-1-phosphate uridylyltransferase: galT (ICJ55_09790).

[UDP-Galf biosynthesis, UDP-Glc => UDP-Galf (module M01004, complete in this genome)]
(1) UDP-glucose <=> UDP-alpha-D-galactose (R00291, EC 5.1.3.2). Catalysed by UDP-glucose 4-epimerase: galE (ICJ55_10535).
(2) UDP-alpha-D-galactose <=> UDP-alpha-D-galactofuranose (R00505, EC 5.4.99.9). Catalysed by UDP-galactopyranose mutase: glf (ICJ55_01195).

[Further reactions]
* 1,6-Anhydro-N-acetyl-beta-muramate => N-Acetylmuramic acid 6-phosphate. ATP + 1,6-Anhydro-N-acetyl-beta-muramate + H2O <=> ADP + N-Acetylmuramic acid 6-phosphate (R12755, EC 2.7.1.170). Catalysed by anhydro-N-acetylmuramic acid kinase: ICJ55_09015.
* D-Glucose 1-phosphate <=> UDP-glucose. UTP + D-Glucose 1-phosphate <=> Diphosphate + UDP-glucose (R00289, EC 2.7.7.9). Catalysed by UTP--glucose-1-phosphate uridylyltransferase: galU (ICJ55_08290).
* N-Acetyl-D-glucosamine => N-Acetyl-D-glucosamine 6-phosphate. ATP + N-Acetyl-D-glucosamine <=> ADP + N-Acetyl-D-glucosamine 6-phosphate (R01201, EC 2.7.1.59). Catalysed by N-acetylglucosamine kinase: nagK (ICJ55_06305).
* D-Mannose 6-phosphate <=> D-Mannose 1-phosphate (R01818, EC 5.4.2.8). Catalysed by phosphomannomutase: ICJ55_02230, ICJ55_08295.
* D-Glucosamine 6-phosphate => D-Fructose 6-phosphate. D-Glucosamine 6-phosphate + H2O <=> D-Fructose 6-phosphate + Ammonia (R00765, EC 3.5.99.6). Catalysed by glucosamine-6-phosphate deaminase: ICJ55_04060.
* UDP-N-acetyl-alpha-D-glucosamine <=> UDP-N-acetyl-D-mannosamine (R00420, EC 5.1.3.14). Catalysed by UDP-N-acetylglucosamine 2-epimerase (non-hydrolysing): wecB (ICJ55_01180).
* N-Acetyl-D-mannosamine => N-Acetyl-D-mannosamine 6-phosphate. ATP + N-Acetyl-D-mannosamine <=> ADP + N-Acetyl-D-mannosamine 6-phosphate (R02705, EC 2.7.1.60). Catalysed by N-acylmannosamine kinase: ICJ55_02180.
* N-Acetyl-D-mannosamine 6-phosphate <=> N-Acetyl-D-glucosamine 6-phosphate. N-Acetyl-D-glucosamine 6-phosphate <=> N-Acetyl-D-mannosamine 6-phosphate (R02087, EC 5.1.3.9). Catalysed by N-acylglucosamine-6-phosphate 2-epimerase: ICJ55_02175.
* N-Acetyl-D-glucosamine 6-phosphate => D-Glucosamine 6-phosphate. N-Acetyl-D-glucosamine 6-phosphate + H2O <=> D-Glucosamine 6-phosphate + Acetate (R02059, EC 3.5.1.25). Catalysed by N-acetylglucosamine-6-phosphate deacetylase: nagA (ICJ55_04065).
* N-Acetyl-D-glucosamine => N-Acetyl-D-glucosamine 6-phosphate. Protein N(pi)-phospho-L-histidine + N-Acetyl-D-glucosamine <=> Protein histidine + N-Acetyl-D-glucosamine 6-phosphate (R05199, EC 2.7.1.193). Catalysed by sugar PTS system EIIA component: crr (ICJ55_01275); N-acetylglucosamine PTS system EIICBA or EIICB component: ICJ55_08235.
* Chitobiose => N-Acetyl-D-glucosamine. Chitobiose + H2O <=> 2 N-Acetyl-D-glucosamine (R00022, EC 3.2.1.52). Catalysed by beta-N-acetylhexosaminidase: nagZ (ICJ55_09730).
* N-Acetylmuramic acid 6-phosphate <=> N-Acetyl-D-glucosamine 6-phosphate. (R)-Lactate + N-Acetyl-D-glucosamine 6-phosphate <=> N-Acetylmuramic acid 6-phosphate + H2O (R08555, EC 4.2.1.126). Catalysed by N-acetylmuramic acid 6-phosphate etherase: murQ (ICJ55_09010).
* N-Acetylmuramate => N-Acetylmuramic acid 6-phosphate. N-Acetylmuramate + Protein N(pi)-phospho-L-histidine <=> N-Acetylmuramic acid 6-phosphate + Protein histidine (R08559, EC 2.7.1.192). Catalysed by sugar PTS system EIIA component: crr.
* alpha-D-Glucose 6-phosphate <=> beta-D-Fructose 6-phosphate (R02740, EC 5.3.1.9). Catalysed by glucose-6-phosphate isomerase: pgi (ICJ55_05285).
* alpha-D-Glucose 6-phosphate <=> D-Fructose 6-phosphate (R13199, EC 5.3.1.9). Catalysed by glucose-6-phosphate isomerase: pgi.
* D-Glucose 1-phosphate <=> ADP-glucose. ATP + D-Glucose 1-phosphate <=> Diphosphate + ADP-glucose (R00948, EC 2.7.7.27). Catalysed by glucose-1-phosphate adenylyltransferase: glgC (ICJ55_06205).
* 1,4-beta-D-Xylan => D-Xylose. D-Xylose + 1,4-beta-D-Xylan <=> 1,4-beta-D-Xylan + H2O (R01433, EC 3.2.1.37). Catalysed by xylan 1,4-beta-xylosidase: ICJ55_01525.
* UDP-L-arabinose <=> UDP-L-arabinofuranose (R09009, EC 5.4.99.9). Catalysed by UDP-galactopyranose mutase: glf.
* D-Fructose => D-Fructose 6-phosphate. ATP + D-Fructose <=> ADP + D-Fructose 6-phosphate (R00760, EC 2.7.1.4). Catalysed by fructokinase: ICJ55_01265.
* D-Glucose => alpha-D-Glucose 6-phosphate. Protein N(pi)-phospho-L-histidine + D-Glucose <=> Protein histidine + alpha-D-Glucose 6-phosphate (R02738, EC 2.7.1.199). Catalysed by sugar PTS system EIIA component: crr.

[Other genes on the map]
* neuB (ICJ55_05335): N-acetylneuraminate synthase [K01654; EC 2.5.1.56]
* nanA (ICJ55_02185): N-acetylneuraminate lyase [K01639; EC 4.1.3.3]
* ICJ55_05340: acylneuraminate cytidylyltransferase [K00983; EC 2.7.7.43]
* wecC (ICJ55_01375): UDP-N-acetyl-D-mannosamine dehydrogenase [K02472; EC 1.1.1.336]

[Modules complete in this genome]
* UDP-Gal biosynthesis, Gal => UDP-Gal (M00554)
* UDP-GlcNAc biosynthesis, prokaryotes, Fru-6P => UDP-GlcNAc (M00909)
* UDP-MurNAc biosynthesis, Fru-6P => UDP-MurNAc (M00995)
* UDP-Galf biosynthesis, UDP-Glc => UDP-Galf (M01004)
